A KEGG organism pathway
Organism: Streptomyces deccanensis (Prokaryotes > Bacteria > Actinomycetota > Streptomyces)
The steps and any description are KEGG's general ones. This genome's genes are matched to them by orthology.

## Reaction sequence 1
Step 1: Acetyl-CoA + Oxaloacetate <=> Citrate. Citrate + CoA <=> Acetyl-CoA + H2O + Oxaloacetate (R00351, EC 2.3.3.1). Catalysed by citrate synthase: L3078_16395, L3078_20100.
Step 2: Citrate <=> Isocitrate. Citrate <=> cis-Aconitate + H2O (R01325, EC 4.2.1.3). Catalysed by aconitate hydratase: acnA (L3078_35035). Then: Isocitrate <=> cis-Aconitate + H2O (R01900, EC 4.2.1.3). Catalysed by aconitate hydratase: acnA. Alternatively: Citrate <=> Isocitrate (R01324, EC 4.2.1.3). Catalysed by aconitate hydratase: acnA.
Step 3: Isocitrate => 2-Oxoglutarate. Isocitrate + NADP+ <=> Oxalosuccinate + NADPH + H+ (R01899, EC 1.1.1.42). Catalysed by isocitrate dehydrogenase: L3078_39540. Then: Oxalosuccinate <=> 2-Oxoglutarate + CO2 (R00268, EC 1.1.1.42). Catalysed by isocitrate dehydrogenase: L3078_39540. Alternatively: Isocitrate + NADP+ <=> 2-Oxoglutarate + CO2 + NADPH + H+ (R00267, EC 1.1.1.42). Catalysed by isocitrate dehydrogenase: L3078_39540.
Step 4: 2-Oxoglutarate + Enzyme N6-(lipoyl)lysine => [Dihydrolipoyllysine-residue succinyltransferase] S-succinyldihydrolipoyllysine. 2-Oxoglutarate + Thiamin diphosphate <=> 3-Carboxy-1-hydroxypropyl-ThPP + CO2 (R00621, EC 1.2.4.2). Catalysed by multifunctional 2-oxoglutarate metabolism enzyme: L3078_30890. Then: 3-Carboxy-1-hydroxypropyl-ThPP + Enzyme N6-(lipoyl)lysine <=> [Dihydrolipoyllysine-residue succinyltransferase] S-succinyldihydrolipoyllysine + Thiamin diphosphate (R03316, EC 1.2.4.2). Catalysed by multifunctional 2-oxoglutarate metabolism enzyme: L3078_30890. Alternatively: 2-Oxoglutarate + Enzyme N6-(lipoyl)lysine <=> [Dihydrolipoyllysine-residue succinyltransferase] S-succinyldihydrolipoyllysine + CO2 (R01700, EC 1.2.4.2). Catalysed by multifunctional 2-oxoglutarate metabolism enzyme: L3078_30890.
Step 5: [Dihydrolipoyllysine-residue succinyltransferase] S-succinyldihydrolipoyllysine <=> Succinyl-CoA + Enzyme N6-(dihydrolipoyl)lysine. Succinyl-CoA + Enzyme N6-(dihydrolipoyl)lysine <=> CoA + [Dihydrolipoyllysine-residue succinyltransferase] S-succinyldihydrolipoyllysine (R02570, EC 2.3.1.61). Catalysed by multifunctional 2-oxoglutarate metabolism enzyme: L3078_30890.
Step 6: Enzyme N6-(dihydrolipoyl)lysine <=> Enzyme N6-(lipoyl)lysine. Enzyme N6-(dihydrolipoyl)lysine + NAD+ <=> Enzyme N6-(lipoyl)lysine + NADH + H+ (R07618, EC 1.8.1.4). Catalysed by dihydrolipoyl dehydrogenase: lpdA (L3078_00515), lpdA (L3078_12790).
* Alternative to steps 4-5: 2-Oxoglutarate <=> Succinyl-CoA. 2 Reduced ferredoxin + Succinyl-CoA + CO2 + 2 H+ <=> 2 Oxidized ferredoxin + 2-Oxoglutarate + CoA (R01197, EC 1.2.7.11, 1.2.7.3). Catalysed by 2-oxoglutarate/2-oxoacid ferredoxin oxidoreductase subunit alpha: L3078_27800; 2-oxoglutarate/2-oxoacid ferredoxin oxidoreductase subunit beta: L3078_27795.
Step 7: Succinyl-CoA <=> Succinate. ATP + Succinate + CoA <=> ADP + Orthophosphate + Succinyl-CoA (R00405, EC 6.2.1.5). Catalysed by succinyl-CoA synthetase alpha subunit: sucD (L3078_38120), sucD (L3078_28715); succinyl-CoA synthetase beta subunit: sucC (L3078_38115), sucC (L3078_28710).
Step 8: Succinate <=> Fumarate. Quinone + Succinate <=> Hydroquinone + Fumarate (R02164, EC 1.3.5.1). Catalysed by succinate dehydrogenase flavoprotein subunit: L3078_39770, sdhA (L3078_28980), L3078_29985; succinate dehydrogenase iron-sulfur subunit: L3078_39775, L3078_28975, L3078_29980; succinate dehydrogenase cytochrome b subunit: L3078_39765, sdhC (L3078_28990); succinate dehydrogenase membrane anchor subunit: L3078_28985.
Step 9: Fumarate <=> (S)-Malate. (S)-Malate <=> Fumarate + H2O (R01082, EC 4.2.1.2). Catalysed by fumarate hydratase, class I: L3078_29840; fumarate hydratase, class II: L3078_29835.
Step 10: (S)-Malate <=> Oxaloacetate. (S)-Malate + NAD+ <=> Oxaloacetate + NADH + H+ (R00342, EC 1.1.1.37). Catalysed by malate dehydrogenase: L3078_28800.

## Reaction sequence 2
Step 1: Pyruvate + Thiamin diphosphate => 2-(alpha-Hydroxyethyl)thiamine diphosphate. Pyruvate + Thiamin diphosphate <=> 2-(alpha-Hydroxyethyl)thiamine diphosphate + CO2 (R00014, EC 1.2.4.1). Catalysed by pyruvate dehydrogenase E1 component: aceE (L3078_12805), aceE (L3078_14060).
Step 2: 2-(alpha-Hydroxyethyl)thiamine diphosphate + Enzyme N6-(lipoyl)lysine <=> [Dihydrolipoyllysine-residue acetyltransferase] S-acetyldihydrolipoyllysine + Thiamin diphosphate (R03270, EC 1.2.4.1). Catalysed by pyruvate dehydrogenase E1 component: aceE.
Step 3: [Dihydrolipoyllysine-residue acetyltransferase] S-acetyldihydrolipoyllysine <=> Acetyl-CoA + Enzyme N6-(dihydrolipoyl)lysine. Acetyl-CoA + Enzyme N6-(dihydrolipoyl)lysine <=> CoA + [Dihydrolipoyllysine-residue acetyltransferase] S-acetyldihydrolipoyllysine (R02569, EC 2.3.1.12). Catalysed by pyruvate dehydrogenase E2 component (dihydrolipoyllysine-residue acetyltransferase): L3078_00755, L3078_01165, sucB (L3078_12795).
* Alternative to steps 1-3: Pyruvate => Acetyl-CoA. Pyruvate + CoA + NAD+ <=> Acetyl-CoA + CO2 + NADH + H+ (R00209, EC 1.2.1.104). Catalysed by pyruvate dehydrogenase E1 component: aceE; dihydrolipoyl dehydrogenase: lpdA; pyruvate dehydrogenase E2 component (dihydrolipoyllysine-residue acetyltransferase): L3078_00755, L3078_01165, sucB. Alternatively: 2 Reduced ferredoxin + Acetyl-CoA + CO2 + 2 H+ <=> 2 Oxidized ferredoxin + Pyruvate + CoA (R01196, EC 1.2.7.11). Catalysed by 2-oxoglutarate/2-oxoacid ferredoxin oxidoreductase subunit alpha: L3078_27800; 2-oxoglutarate/2-oxoacid ferredoxin oxidoreductase subunit beta: L3078_27795.
Step 4: Enzyme N6-(dihydrolipoyl)lysine <=> Enzyme N6-(lipoyl)lysine. Reaction R07618 (lpdA), as in step 6 of reaction sequence 1.

## Further reactions
* Oxaloacetate => Phosphoenolpyruvate. GTP + Oxaloacetate <=> GDP + Phosphoenolpyruvate + CO2 (R00431, EC 4.1.1.32). Catalysed by phosphoenolpyruvate carboxykinase (GTP): L3078_29545.
* Oxaloacetate => Phosphoenolpyruvate. ITP + Oxaloacetate <=> IDP + Phosphoenolpyruvate + CO2 (R00726, EC 4.1.1.32). Catalysed by phosphoenolpyruvate carboxykinase (GTP): L3078_29545.
* Pyruvate => Oxaloacetate. ATP + Pyruvate + HCO3- <=> ADP + Orthophosphate + Oxaloacetate (R00344, EC 6.4.1.1). Catalysed by pyruvate carboxylase: L3078_05530.

## Compounds on the reference map, across all species
Pyruvate; Acetyl-CoA; 2-Oxoglutarate; Oxaloacetate; Succinate; Thiamin diphosphate; Phosphoenolpyruvate; Succinyl-CoA; Fumarate; (S)-Malate; Citrate; Isocitrate; cis-Aconitate; 2-(alpha-Hydroxyethyl)thiamine diphosphate; Oxalosuccinate; 3-Carboxy-1-hydroxypropyl-ThPP; Enzyme N6-(lipoyl)lysine; Enzyme N6-(dihydrolipoyl)lysine; [Dihydrolipoyllysine-residue succinyltransferase] S-succinyldihydrolipoyllysine; [Dihydrolipoyllysine-residue acetyltransferase] S-acetyldihydrolipoyllysine

This pathway is Citrate cycle (TCA cycle) - Streptomyces deccanensis.
KEGG pathway sdec00020
Class: Metabolism > Carbohydrate metabolism

The citrate cycle (TCA cycle, Krebs cycle) is an important aerobic pathway for the final steps of the oxidation of carbohydrates and fatty acids. The cycle starts with acetyl-CoA, the activated form of acetate, derived from glycolysis and pyruvate oxidation for carbohydrates and from beta oxidation of fatty acids. The two-carbon acetyl group in acetyl-CoA is transferred to the four-carbon compound of oxaloacetate to form the six-carbon compound of citrate. In a series of reactions two carbons in citrate are oxidized to CO2 and the reaction pathway supplies NADH for use in the oxidative phosphorylation and other metabolic processes. The pathway also supplies important precursor metabolites including 2-oxoglutarate. At the end of the cycle the remaining four-carbon part is transformed back to oxaloacetate. According to the genome sequence data, many organisms seem to lack genes for the full cycle, but contain genes for specific segments.

## Modules complete in this genome
* Citrate cycle, first carbon oxidation, oxaloacetate => 2-oxoglutarate (M00010)
* Citrate cycle, second carbon oxidation, 2-oxoglutarate => oxaloacetate (M00011)
* Gluconeogenesis, oxaloacetate => fructose-6P (M00003)
* Citrate cycle (TCA cycle, Krebs cycle) (M00009)
* Pyruvate oxidation, pyruvate => acetyl-CoA (M00307)

## Related pathways
* Glycolysis / Gluconeogenesis; Ascorbate and aldarate metabolism; Fatty acid biosynthesis; Fatty acid degradation; Oxidative phosphorylation; Arginine biosynthesis; Alanine, aspartate and glutamate metabolism; Valine, leucine and isoleucine degradation; Tyrosine metabolism; D-Amino acid metabolism; Glyoxylate and dicarboxylate metabolism
